A KEGG organism pathway
Organism: Hymenobacter swuensis (Prokaryotes > Bacteria > Bacteroidota > Hymenobacter)
Genes are placed on KEGG's reference pathway by orthology. The organism may not use every step.

Reactions
L-Tyrosine <=> 3-(4-Hydroxyphenyl)pyruvate. L-Tyrosine + 2-Oxoglutarate <=> 3-(4-Hydroxyphenyl)pyruvate + L-Glutamate (R00734, EC 2.6.1.1, 2.6.1.9). Catalysed by aspartate aminotransferase: Hsw_2887, Hsw_0605, Hsw_1894, Hsw_1055; histidinol-phosphate aminotransferase: Hsw_2179.
Prephenate => 3-(4-Hydroxyphenyl)pyruvate. Prephenate + NAD+ <=> 3-(4-Hydroxyphenyl)pyruvate + CO2 + NADH + H+ (R01728, EC 1.3.1.12). Catalysed by prephenate dehydrogenase: Hsw_4152.

This pathway is Novobiocin biosynthesis - Hymenobacter swuensis.
KEGG pathway hsw00401
Class: Metabolism > Biosynthesis of other secondary metabolites
